Cell cycle organisation > germline development > embryogenesis
Saccharum spontaneum, MapMan bin assignment (PLAZA 5.0)

Identifier: 13.7.4
Parent bin: Cell cycle organisation > germline development
Child terms with annotated genes: Cell cycle organisation > germline development > embryogenesis > regulatory factor (GEX1) (5); Cell cycle organisation > germline development > embryogenesis > regulatory factor (GEX3) (3); Cell cycle organisation > germline development > embryogenesis > regulatory factor (GCD1) (3); Cell cycle organisation > germline development > embryogenesis > E3 ubiquitin protein ligase (RHF) (10)

Cell cycle organisation > germline development > embryogenesis > regulatory factor (GEX1) (5):
Sspon.02G0013840-2B Sspon.02G0013840-3D Sspon.06G0011890-2D Sspon.02G0013840-1A Sspon.06G0011890-1A

Cell cycle organisation > germline development > embryogenesis > regulatory factor (GEX3) (3):
Sspon.03G0011820-1A, Sspon.03G0011820-2B, Sspon.03G0011820-3C

Cell cycle organisation > germline development > embryogenesis > regulatory factor (GCD1) (3):
Sspon.03G0030310-1B, Sspon.03G0030310-2C, Sspon.03G0030310-3D

Cell cycle organisation > germline development > embryogenesis > E3 ubiquitin protein ligase (RHF) (10):
- Sspon.01G0029870-1A
- Sspon.01G0029870-1P
- Sspon.01G0029870-1T
- Sspon.01G0029870-2B
- Sspon.01G0029870-2P
- Sspon.01G0029870-3C
- Sspon.01G0029870-4D
- Sspon.06G0015720-1A
- Sspon.06G0015720-3C
- Sspon.06G0015720-4D
